TRHR
Organism: Bos taurus
Protein name: Thyrotropin-releasing hormone receptor

Ligands in cell-cell communication lists:
1. TRH: listed by ConnectomeDB2025; inferred from the human pair; PMID 15117874, 2175902, 9794253